A KEGG organism pathway
Organism: Cytobacillus firmus (Prokaryotes > Bacteria > Bacilli > Cytobacillus)
Derived from the reference map by orthology, which does not show that the pathway is active here.

Reaction sequence 1:
Step 1: Sulfate <=> Adenylyl sulfate. ATP + Sulfate <=> Diphosphate + Adenylyl sulfate (R00529, EC 2.7.7.4). Catalysed by sulfate adenylyltransferase: sat (NAF01_12380), sat (NAF01_12535).
Step 2: Adenylyl sulfate => 3'-Phosphoadenylyl sulfate. ATP + Adenylyl sulfate <=> ADP + 3'-Phosphoadenylyl sulfate (R00509, EC 2.7.1.25). Catalysed by adenylylsulfate kinase: cysC (NAF01_12375), cysC (NAF01_12530).
Step 3: 3'-Phosphoadenylyl sulfate => Sulfite. Thioredoxin + 3'-Phosphoadenylyl sulfate <=> Thioredoxin disulfide + Sulfite + Adenosine 3',5'-bisphosphate (R02021, EC 1.8.4.8). Catalysed by phosphoadenosine phosphosulfate reductase: NAF01_12545.
Step 4: Sulfite <=> Hydrogen sulfide. Hydrogen sulfide + 3 NADP+ + 3 H2O <=> Sulfite + 3 NADPH + 3 H+ (R00858, EC 1.8.1.2). Catalysed by sulfite reductase (NADPH) flavoprotein alpha-component: NAF01_15675; sulfite reductase (NADPH) hemoprotein beta-component: cysI (NAF01_15670).

Reaction sequence 2:
Step 1: L-Serine => O-Acetyl-L-serine. L-Serine + Acetyl-CoA <=> O-Acetyl-L-serine + CoA (R00586, EC 2.3.1.30). Catalysed by serine O-acetyltransferase: cysE (NAF01_00590), NAF01_22895.
Step 2: O-Acetyl-L-serine + Hydrogen sulfide => L-Cysteine. O-Acetyl-L-serine + Hydrogen sulfide <=> L-Cysteine + Acetate (R00897, EC 2.5.1.47). Catalysed by cysteine synthase: cysK (NAF01_00430), cysK (NAF01_20355).

Further reactions:
  Thiosulfate => Tetrathionate. 2 Thiosulfate + Decylubiquinone <=> Tetrathionate + Decylubiquinol (R07177, EC 1.8.5.2). Catalysed by thiosulfate dehydrogenase (quinone) large subunit: NAF01_05705.
  3'-Phosphoadenylyl sulfate => Adenylyl sulfate. 3'-Phosphoadenylyl sulfate + H2O <=> Adenylyl sulfate + Orthophosphate (R00508, EC 3.1.3.7). Catalysed by bifunctional oligoribonuclease and PAP phosphatase NrnA: NAF01_20000.
  O-Succinyl-L-homoserine + Hydrogen sulfide => Succinate + L-Homocysteine. O-Succinyl-L-homoserine + Hydrogen sulfide <=> L-Homocysteine + Succinate (R01288, EC 2.5.1.48). Catalysed by cystathionine gamma-synthase: NAF01_11755.
  L-Homocysteine => Hydrogen sulfide. L-Homocysteine + H2O <=> Hydrogen sulfide + Ammonia + 2-Oxobutanoate (R01283, EC 4.4.1.2). Catalysed by cystathionine gamma-lyase / homocysteine desulfhydrase: NAF01_02895.
  Thiosulfate => Sulfite. Thiosulfate + Cyanide ion <=> Sulfite + Thiocyanate (R01931, EC 2.8.1.1). Catalysed by thiosulfate/3-mercaptopyruvate sulfurtransferase: NAF01_17165.
  L-Homoserine => O-Succinyl-L-homoserine. Succinyl-CoA + L-Homoserine <=> CoA + O-Succinyl-L-homoserine (R01777, EC 2.3.1.46). Catalysed by homoserine O-succinyltransferase/O-acetyltransferase: metA (NAF01_17070).
  Dimethyl sulfone => Methanesulfonic acid. Dimethyl sulfone + 2 Reduced FMN + 2 Oxygen <=> Methanesulfonic acid + Formaldehyde + 2 FMN + 2 H2O (R10203, EC 1.14.14.35). Catalysed by dimethylsulfone monooxygenase: NAF01_03595.

Other genes on the map:
  NAF01_16270: aliphatic sulfonate ABC transporter substrate-binding protein [K15553]
  NAF01_16275: ABC transporter permease [K15554]
  NAF01_16280: ABC transporter ATP-binding protein [K15555; EC 7.6.2.14]

Compounds on the reference map, across all species:
Acetate; Succinate; 3'-Phosphoadenylyl sulfate; Adenosine 3',5'-bisphosphate; Sulfate; L-Serine; Acetaldehyde; Sulfur; Sulfite; L-Cysteine; L-Homocysteine; Adenylyl sulfate; Taurine; L-Homoserine; Hydrogen sulfide; Thiosulfate; Methanethiol; Dimethyl sulfide; O-Acetyl-L-serine; O-Succinyl-L-homoserine; Trithionate; Tetrathionate; 2-(Methylthio)ethanesulfonate; S,S-Dimethyl-beta-propiothetin; 3-(Methylthio)propanoate; Dimethyl sulfone; Dimethyl sulfoxide; Methanesulfonic acid; Alkanesulfonate; S-Sulfanylglutathione; Polysulfide; 3-(Methylthio)propanoyl-CoA; 3-(Methylthio)acryloyl-CoA; Protein-trisulfide

This pathway is Sulfur metabolism - Cytobacillus firmus.
KEGG pathway cfir00920
Class: Metabolism > Energy metabolism

Sulfur is an essential element for life and the metabolism of organic sulfur compounds plays an important role in the global sulfur cycle. Sulfur occurs in various oxidation states ranging from +6 in sulfate to -2 in sulfide (H2S). Sulfate reduction can occur in both an energy consuming assimilatory pathway and an energy producing dissimilatory pathway. The assimilatory pathway, which is found in a wide range of organisms, produces reduced sulfur compounds for the biosynthesis of S-containing amino acids and does not lead to direct excretion of sulfide. In the dissimilatory pathway, which is restricted to obligatory anaerobic bacterial and archaeal lineages, sulfate (or sulfur) is the terminal electron acceptor of the respiratory chain producing large quantities of inorganic sulfide. Both pathways start from the activation of sulfate by reaction with ATP to form adenylyl sulfate (APS). In the assimilatory pathway APS is converted to 3'-phosphoadenylyl sulfate (PAPS) and then reduced to sulfite, and sulfite is further reduced to sulfide by the assimilatory sulfite reductase. In the dissimilatory pathway APS is directly reduced to sulfite, and sulfite is further reduced to sulfide by the dissimilatory sulfite reductase. The capacity for oxidation of sulfur is quite widespread among bacteria and archaea, comprising phototrophs and chemolithoautotrophs. The SOX (sulfur-oxidation) system is a well-known sulfur oxidation pathway and is found in both photosynthetic and non-photosynthetic sulfur-oxidizing bacteria. Green sulfur bacteria and purple sulfur bacteria carry out anoxygenic photosynthesis with reduced sulfur compounds such as sulfide and elemental sulfur, as well as thiosulfate (in some species with the SOX system), as the electron donor for photoautotrophic growth. In some chemolithoautotrophic sulfur oxidizers (such as Thiobacillus denitrificans), it has been suggested that dissimilatory sulfur reduction enzymes operate in the reverse direction, forming a sulfur oxidation pathway from sulfite to APS and then to sulfate.

Modules complete in this genome:
  Cysteine biosynthesis, serine => cysteine (M00021)
  Assimilatory sulfate reduction, sulfate => H2S (M00176)

Related pathways:
  Glycine, serine and threonine metabolism; Cysteine and methionine metabolism; Methane metabolism; Other carbon fixation pathways
